Reactions with no subsystem in Anoxybacillus flavithermus (strain DSM 21510 / WK1) (part 2 of 5)
Subsystem of Path2Models BMID000000141714, a genome-scale metabolic model of Anoxybacillus flavithermus (strain DSM 21510 / WK1). It holds 687 reactions and 511 genes.

reaction | equation | compartment | EC | gene rule | PMID
MNXR61637_i | H2O + single-stranded DNA ⇌ a single-stranded oligodeoxyribonucleotide + a nucleoside monophosphate | intracellular | 3.1.11.6 | MetaCyc_GHEO_1020_MONOMER or MetaCyc_GHEO_1021_MONOMER | -
MNXR36946_i | H2O + ribonucleoside triphosphate ⇌ H(+) + diphosphate(3-) + a nucleoside monophosphate | intracellular | 3.6.1.19 | MetaCyc_GHEO_1066_MONOMER or MetaCyc_GHEO_2617_MONOMER | -
MNXR37998_i | a tRNA precursor with a 5' extension and a long 3' trailer ⇌ a tRNA precursor with a 5' extension and a short 3' extension + a nucleoside monophosphate | intracellular | 3.1.13.1 | MetaCyc_GHEO_1054_MONOMER or MetaCyc_GHEO_1401_MONOMER | -
MNXR24313_i | a polycistronic tRNA precursor ⇌ a tRNA precursor with a 5' extension and a short 3' extension + a polycistronic tRNA precursor | intracellular | 3.1.26.12 | MetaCyc_GHEO_1054_MONOMER or MetaCyc_GHEO_1401_MONOMER | -
MNXR38001_i | a tRNA precursor with a 5' extension and a short 3' extension ⇌ a tRNA precursor with a 5' extension + a nucleoside monophosphate | intracellular | 3.1.13.5 | - | -
MNXR37999_i | ribonucleoside diphosphate + a tRNA precursor with a 5' extension ⇌ a tRNA precursor with a 5' extension and a short 3' extension + phosphate | intracellular | 2.7.7.56 | MetaCyc_GHEO_661_MONOMER | -
MNXR19665_i | a tRNA precursor with a 5' extension and a short 3' extension ⇌ a single-stranded RNA + a tRNA precursor with a short 3' extension | intracellular | 3.1.26.5 | MetaCyc_GHEO_1054_MONOMER or MetaCyc_GHEO_1401_MONOMER or MetaCyc_GHEO_2953_MONOMER | -
MNXR19663_i | RNase III mRNA processing substrate ⇌ RNase III processing product mRNA + 2 a single-stranded RNA | intracellular | 3.1.26.3 | MetaCyc_GHEO_102_MONOMER or MetaCyc_GHEO_1054_MONOMER or MetaCyc_GHEO_1401_MONOMER or MetaCyc_GHEO_1841_MONOMER | -
MNXR24321_i | RNase E mRNA processing substrate ⇌ RNase E processing product mRNA + a single-stranded RNA | intracellular | 3.1.26.12 | MetaCyc_GHEO_1054_MONOMER or MetaCyc_GHEO_1401_MONOMER | -
MNXR19661_i | RNase E degradation substrate mRNA ⇌ a single-stranded RNA | intracellular | 3.1.26.12 | MetaCyc_GHEO_1054_MONOMER or MetaCyc_GHEO_1401_MONOMER | -
MNXR24322_i | 5S rRNA + 2 a single-stranded RNA ⇌ 9S rRNA | intracellular | 3.1.26.12 | MetaCyc_GHEO_1054_MONOMER or MetaCyc_GHEO_1401_MONOMER | -
MNXR24323_i | RNase G degradation substrate mRNA ⇌ 2 a single-stranded RNA | intracellular | 3.1.26.12 | MetaCyc_GHEO_1054_MONOMER or MetaCyc_GHEO_1401_MONOMER | -
MNXR24308_i | a tRNA precursor with a 5' extension ⇌ a single-stranded RNA + an uncharged tRNA | intracellular | 3.1.26.5 | MetaCyc_GHEO_1054_MONOMER or MetaCyc_GHEO_1401_MONOMER or MetaCyc_GHEO_2953_MONOMER | -
MNXR38002_i | a tRNA precursor with a short 3' extension ⇌ an uncharged tRNA + a nucleoside monophosphate | intracellular | 3.1.13.5 | - | -
MNXR38000_i | ribonucleoside diphosphate + an uncharged tRNA ⇌ a tRNA precursor with a short 3' extension + phosphate | intracellular | 2.7.7.56 | MetaCyc_GHEO_661_MONOMER | -
MNXR36848_i | a nucleoside monophosphate ⇌ RNase II degradation substrate mRNA | intracellular | 3.1.13.1 | MetaCyc_GHEO_1054_MONOMER or MetaCyc_GHEO_1401_MONOMER | -
MNXR37948_i | DNA ⇌ a nucleoside monophosphate | intracellular | 3.1.11.- | MetaCyc_GHEO_728_MONOMER | -
MNXR37944_i | a tRNA precursor with a 5' extension and a long 3' trailer ⇌ a tRNA precursor with a 5' extension + a nucleoside monophosphate | intracellular | 3.1.13.1 | MetaCyc_GHEO_1054_MONOMER | -
MNXR24306_i | a polycistronic tRNA precursor ⇌ a polycistronic tRNA precursor + a tRNA precursor with a 5' extension and a long 3' trailer | intracellular | 3.1.26.12 | MetaCyc_GHEO_1054_MONOMER or MetaCyc_GHEO_1401_MONOMER | -
MNXR55347_i | diphosphate(3-) + AMP + α-linolenoyl-CoA ⇌ CoA + ATP + alpha-linolenate | intracellular | 6.2.1.3 | MetaCyc_GHEO_638_MONOMER or MetaCyc_GHEO_1352_MONOMER or MetaCyc_GHEO_1588_MONOMER or MetaCyc_GHEO_2289_MONOMER or MetaCyc_GHEO_2322_MONOMER | -
RXN66-484 | pristanate + CoA + ATP ⇌ pristanoyl-CoA + diphosphate(3-) + AMP | intracellular | - | MetaCyc_GHEO_638_MONOMER or MetaCyc_GHEO_1352_MONOMER or MetaCyc_GHEO_1588_MONOMER or MetaCyc_GHEO_2289_MONOMER or MetaCyc_GHEO_2322_MONOMER | -
MNXR22988_i | diphosphate(3-) + AMP + acyl-CoA ⇌ CoA + ATP + oleate | intracellular | 6.2.1.3 | MetaCyc_GHEO_638_MONOMER or MetaCyc_GHEO_1352_MONOMER or MetaCyc_GHEO_1588_MONOMER or MetaCyc_GHEO_2289_MONOMER or MetaCyc_GHEO_2322_MONOMER | -
MNXR2010_i | diphosphate(3-) + AMP + oleoyl-CoA(4-) ⇌ CoA + ATP + oleate | intracellular | 6.2.1.3 | MetaCyc_GHEO_638_MONOMER or MetaCyc_GHEO_1352_MONOMER or MetaCyc_GHEO_1588_MONOMER or MetaCyc_GHEO_2289_MONOMER or MetaCyc_GHEO_2322_MONOMER | -
MNXR22237_i | H2O + an all-trans-retinyl ester ⇌ oleate + all-trans-retinol | intracellular | 3.1.1.1 | MetaCyc_GHEO_1239_MONOMER | -
MNXR8828_i: GTP:GTP guanylyltransferase | 2 diphosphate(3-) + c-di-GMP(2-) ⇌ 2 GTP | intracellular | 2.7.7.65 | MetaCyc_GHEO_1233_MONOMER or MetaCyc_GHEO_1552_MONOMER or MetaCyc_GHEO_1986_MONOMER | -
MNXR1994_i | caprate + CoA + ATP ⇌ diphosphate(3-) + AMP + decanoyl-CoA | intracellular | 6.2.1.3 | MetaCyc_GHEO_638_MONOMER or MetaCyc_GHEO_1352_MONOMER or MetaCyc_GHEO_1588_MONOMER or MetaCyc_GHEO_2289_MONOMER or MetaCyc_GHEO_2322_MONOMER | -
MNXR63112_i | an oxidized electron-transfer flavoprotein + decanoyl-CoA ⇌ a reduced electron-transfer flavoprotein + trans-dec-2-enoyl-CoA | intracellular | 1.3.8.7 | MetaCyc_GHEO_210_MONOMER or MetaCyc_GHEO_1312_MONOMER or MetaCyc_GHEO_1353_MONOMER or MetaCyc_GHEO_1587_MONOMER or MetaCyc_GHEO_2570_MONOMER or MetaCyc_GHEO_2825_MONOMER or MetaCyc_GHEO_2826_MONOMER | -
MNXR62009_i | an oxidized electron-transfer flavoprotein + a long-chain 2,3,4-saturated fatty acyl CoA ⇌ a long-chain trans-2,3-dehydroacyl-CoA + a reduced electron-transfer flavoprotein | intracellular | 1.3.8.8 | MetaCyc_GHEO_2570_MONOMER | -
MNXR62459_i | an oxidized electron-transfer flavoprotein + a medium-chain 2,3,4-saturated fatty acyl CoA ⇌ a reduced electron-transfer flavoprotein + a medium-chain trans-2,3-dehydroacyl-CoA | intracellular | 1.3.8.7 | MetaCyc_GHEO_210_MONOMER or MetaCyc_GHEO_1312_MONOMER or MetaCyc_GHEO_1353_MONOMER or MetaCyc_GHEO_1587_MONOMER or MetaCyc_GHEO_2570_MONOMER or MetaCyc_GHEO_2825_MONOMER or MetaCyc_GHEO_2826_MONOMER | -
MNXR20180_i | crotonoyl-CoA(4-) + a reduced electron-transfer flavoprotein ⇌ an oxidized electron-transfer flavoprotein + butanoyl-CoA | intracellular | 1.3.8.1 | - | -
MNXR36760_i | an oxidized electron-transfer flavoprotein + 2-methylbutanoyl-CoA ⇌ a reduced electron-transfer flavoprotein + 2-methylbut-2-enoyl-CoA | intracellular | 1.3.8.5 | - | -
MNXR61857_i | an oxidized electron-transfer flavoprotein + a 2,3,4-saturated fatty acyl CoA ⇌ a reduced electron-transfer flavoprotein + a trans-2-enoyl-CoA | intracellular | 1.3.8.- | MetaCyc_GHEO_210_MONOMER or MetaCyc_GHEO_1312_MONOMER or MetaCyc_GHEO_1353_MONOMER or MetaCyc_GHEO_1587_MONOMER or MetaCyc_GHEO_2570_MONOMER or MetaCyc_GHEO_2825_MONOMER or MetaCyc_GHEO_2826_MONOMER | -
MNXR22911_i | H2O + a trans-2-enoyl-CoA ⇌ a (3R)-3-hydroxyacyl-CoA | intracellular | 4.2.1.119 | MetaCyc_GHEO_215_MONOMER or MetaCyc_GHEO_640_MONOMER or MetaCyc_GHEO_1418_MONOMER or MetaCyc_GHEO_1914_MONOMER | -
MNXR22956_i | a cis-2-enoyl-CoA + H2O ⇌ a (3R)-3-hydroxyacyl-CoA | intracellular | 4.2.1.17 | MetaCyc_GHEO_215_MONOMER or MetaCyc_GHEO_640_MONOMER or MetaCyc_GHEO_1418_MONOMER or MetaCyc_GHEO_1914_MONOMER | -
MNXR20332_i | a cis-3-enoyl-CoA ⇌ a trans-2-enoyl-CoA | intracellular | 5.3.3.8 | MetaCyc_GHEO_2827_MONOMER | -
MNXR61623_i | acetoacetate + butanoyl-CoA ⇌ butyrate + acetoacetyl-CoA | intracellular | 2.8.3.9 | - | -
MNXR61848_i | diphosphate(3-) + AMP + acetoacetyl-CoA ⇌ CoA + acetoacetate + ATP | intracellular | 6.2.1.16 | MetaCyc_GHEO_1350_MONOMER | -
MNXR64155_i | acetoacetate + succinyl-CoA ⇌ succinate(2-) + acetoacetyl-CoA | intracellular | 2.8.3.5 | - | -
MNXR62395_i | H(+) + acetyl-CoA(4-) + malonyl-CoA ⇌ CoA + CO(2) + acetoacetyl-CoA | intracellular | 2.3.1.194 | MetaCyc_GHEO_1350_MONOMER | -
MNXR61851_i | CoA + acetoacetyl-CoA ⇌ 2 acetyl-CoA(4-) | intracellular | 2.3.1.9 | MetaCyc_GHEO_1585_MONOMER or MetaCyc_GHEO_2571_MONOMER or MetaCyc_GHEO_2828_MONOMER | -
MNXR62625_i | CoA + β-ketovaleryl-CoA ⇌ acetyl-CoA(4-) + propanoyl-CoA | intracellular | 2.3.1.9 | MetaCyc_GHEO_1585_MONOMER or MetaCyc_GHEO_2571_MONOMER or MetaCyc_GHEO_2828_MONOMER | -
MNXR62028_i | CoA + 2-methylacetoacetyl-CoA(4-) ⇌ acetyl-CoA(4-) + propanoyl-CoA | intracellular | 2.3.1.9 | MetaCyc_GHEO_1585_MONOMER or MetaCyc_GHEO_2571_MONOMER or MetaCyc_GHEO_2828_MONOMER | -
MNXR62331_i | H(+) + NADH(2-) + bicarbonate + propanoyl-CoA ⇌ CoA + H2O + NAD(+) + (S)-methylmalonate semialdehyde | intracellular | 1.2.1.27 | MetaCyc_GHEO_1318_MONOMER | -
RXN-14056 | (R)-methylmalonate-semialdehyde ⇌ (S)-methylmalonate semialdehyde | intracellular | - | - | -
MNXR8926_i: Secondary_alcohol:NAD+ oxidoreductase | H(+) + NADH(2-) + ketone ⇌ a secondary alcohol + NAD(+) | intracellular | 1.1.1.1, 1.1.1.- | MetaCyc_GHEO_2903_MONOMER | -
MNXR62629_i | H(+) + NADH(2-) + 3-oxohexanoyl-CoA ⇌ (S)-3-hydroxyhexanoyl-CoA + NAD(+) | intracellular | 1.1.1.35 | MetaCyc_GHEO_1586_MONOMER or MetaCyc_GHEO_2827_MONOMER | -
MNXR22918_i | H(+) + NADH(2-) + an [apo BCAA dehydrogenase E2 protein] N6-lipoyl-L-lysine ⇌ an [apo BCAA dehydrogenase E2 protein] N6-dihydrolipoyl-L-lysine + NAD(+) | intracellular | 1.8.1.4 | MetaCyc_GHEO_1036_MONOMER or MetaCyc_GHEO_1962_MONOMER | -
MNXR37192_i | 2-methylbutanoyl-CoA + an [apo BCAA dehydrogenase E2 protein] N6-dihydrolipoyl-L-lysine ⇌ [lipoamide acyltransferase] N6-S-[2-methylbutanoyl]dihydrolipoyl-L-lysine + CoA | intracellular | 2.3.1.168 | - | -
MNXR20554_i | (S)-3-methyl-2-oxovalerate + an [apo BCAA dehydrogenase E2 protein] N6-lipoyl-L-lysine ⇌ [lipoamide acyltransferase] N6-S-[2-methylbutanoyl]dihydrolipoyl-L-lysine + CO(2) | intracellular | 1.2.4.4 | MetaCyc_GHEO_1039_MONOMER or MetaCyc_GHEO_1963_MONOMER | -
MNXR14641_i: 2-oxo-acid carboxy-lyase (aldehyde-forming) | H(+) + a 2-oxocarboxylate ⇌ CO(2) + aldehyde | intracellular | 4.1.1.1 | MetaCyc_GHEO_1864_MONOMER | -
MNXR37389_i: alcohol:azurin oxidoreductase | a primary alcohol + an oxidized azurin ⇌ aldehyde + a reduced azurin | intracellular | 1.1.9.1 | MetaCyc_GHEO_2903_MONOMER | -
MNXR37386_i | 2 an oxidized cytochrome cL + a primary alcohol ⇌ 2 a reduced cytochrome cL + aldehyde | intracellular | 1.1.2.7 | MetaCyc_GHEO_2903_MONOMER | -
MNXR37387_i | a primary alcohol + 2 an oxidized cytochrome c550 ⇌ aldehyde + 2 a reduced cytochrome c550 | intracellular | 1.1.2.8 | MetaCyc_GHEO_2903_MONOMER | -
MNXR14636_i: primary_alcohol:NADP+ oxidoreductase | H(+) + aldehyde + NADPH ⇌ NADP(+) + a primary alcohol | intracellular | 1.1.1.2, 1.1.1.71 | MetaCyc_GHEO_2903_MONOMER | -
MNXR63926_i | thioredoxin + alkyl hydroperoxide ⇌ thioredoxin disulfide + H2O + a primary alcohol | intracellular | 1.11.1.15 | MetaCyc_GHEO_418_MONOMER or MetaCyc_GHEO_553_MONOMER or MetaCyc_GHEO_2415_MONOMER | -
MNXR61450_i | [protein]-disulfide + H2O + a primary alcohol ⇌ alkyl hydroperoxide + 2 peptidyl-cysteine | intracellular | 1.11.1.15 | MetaCyc_GHEO_418_MONOMER or MetaCyc_GHEO_2415_MONOMER | -
MNXR62107_i | H2O + NAD(+) + a primary alcohol ⇌ H(+) + NADH(2-) + alkyl hydroperoxide | intracellular | 1.8.1.- | MetaCyc_GHEO_2861_MONOMER or MetaCyc_GHEO_2862_MONOMER | -
MNXR22349_i | NADH(2-) + H2O ⇌ (6R)-6beta-hydroxy-1,4,5,6-tetrahydronicotinamide adenine dinucleotide | intracellular | - | - | -
MNXR56671_i: acyl-[acyl-carrier-protein]:NAD+ oxidoreductase | H(+) + NADH(2-) + a trans-2-enoyl-[acyl-carrier protein] ⇌ NAD(+) + acyl-[acyl-carrier protein] | intracellular | 1.3.1.9 | MetaCyc_GHEO_2177_MONOMER | -
MNXR56664_i: Acyl-[acyl-carrier protein]:NADP+ oxidoreductase | H(+) + a trans-2-enoyl-[acyl-carrier protein] + NADPH ⇌ NADP(+) + acyl-[acyl-carrier protein] | intracellular | 1.3.1.10, 1.3.1.39 | MetaCyc_GHEO_2177_MONOMER | -
MNXR61131_i: acyl-ACP:1-acyl-sn-glycerol-3-phosphate 2-O-acyltransferase | a 1,2-diacylglycerol-3-phosphate + holo-[acyl-carrier protein] ⇌ 1-acyl-sn-glycerol 3-phosphate + acyl-[acyl-carrier protein] | intracellular | 2.3.1.51 | MetaCyc_GHEO_189_MONOMER or MetaCyc_GHEO_1153_MONOMER or MetaCyc_GHEO_2267_MONOMER | -
MNXR63931_i | a 1,2-diacylglycerol-3-phosphate + holo-[acyl-carrier protein] ⇌ 1-acyl-sn-glycerol 3-phosphate + a 2,3,4-saturated fatty acyl-[acp] | intracellular | 2.3.1.51 | - | -
MNXR61130_i: acyl-ACP:sn-glycerol-3-phosphate 1-O-acyltransferase | sn-glycerol 3-phosphate(2-) + acyl-[acyl-carrier protein] ⇌ 1-acyl-sn-glycerol 3-phosphate + holo-[acyl-carrier protein] | intracellular | 2.3.1.15 | MetaCyc_GHEO_1519_MONOMER or MetaCyc_GHEO_1845_MONOMER | -
MNXR37880_i | CO(2) + a 3-oxo-hexanoyl-[acp] + holo-[acyl-carrier protein] ⇌ a butyryl-[acp] + a malonyl-[acp] | intracellular | 2.3.1.41 | - | -
MNXR23862_i | H(+) + NADPH + a crotonyl-[acp] ⇌ NADP(+) + a butyryl-[acp] | intracellular | 1.3.1.39 | MetaCyc_GHEO_2177_MONOMER | -
MNXR23948_i | H(+) + NADH(2-) + a crotonyl-[acp] ⇌ a butyryl-[acp] + NAD(+) | intracellular | 1.3.1.9 | - | -
MNXR62610_i | H(+) + NADH(2-) + 3-oxodecanoyl-CoA ⇌ (S)-3-hydroxydecanoyl-CoA + NAD(+) | intracellular | 1.1.1.35 | MetaCyc_GHEO_1586_MONOMER or MetaCyc_GHEO_2827_MONOMER | -
MNXR3956_i: 3-methyl-2-oxobutanoate:NAD+ oxidoreductase (CoA-mehtylpropanoylating) | CoA + 3-methyl-2-oxobutanoate + NAD(+) ⇌ NADH(2-) + CO(2) + isobutyryl-CoA | intracellular | 1.2.1.25 | MetaCyc_GHEO_1038_MONOMER | -
MNXR37315_i | a 3-oxo-cis-Δ7-tetradecenoyl-[acp] + CO(2) + holo-[acyl-carrier protein] ⇌ a cis-Δ5-dodecenoyl-[acp] + a malonyl-[acp] | intracellular | 2.3.1.41 | - | -
MNXR24132_i | H(+) + a trans-Δ3-cis-Δ5-dodecenoyl-[acp] + NADPH ⇌ a cis-Δ5-dodecenoyl-[acp] + NADP(+) | intracellular | 1.3.1.10 | MetaCyc_GHEO_2177_MONOMER | -
MNXR21510_i | H(+) + a 3-oxo-pimelyl-[acp] methyl ester + NADPH ⇌ a 3R-hydroxypimelyl-[acp] methyl ester + NADP(+) | intracellular | 1.1.1.100 | MetaCyc_GHEO_2005_MONOMER | -
MNXR24381_i | a (1'-hydroxy-3',5'-dioxo-2'-(3''-oxobutanoyl)cyclohexyl)-3,5-dioxohexanethioate-[PKS-acp] + NADPH ⇌ a (1',5'-dihydroxy-3'-oxo-2'-(3''-oxobutanoyl)cyclohexyl)-3,5-dioxohexanethioate-[PKS-acp] + NADP(+) | intracellular | 1.3.1.- | MetaCyc_GHEO_1282_MONOMER | -
MNXR64075_i | H(+) + a cis,cis-delta11,23-3-oxo-C42:2-[acp] + NADPH ⇌ a cis,cis-delta11,23-3-hydroxyC42:2-[acp] + NADP(+) | intracellular | 1.1.1.100 | MetaCyc_GHEO_2005_MONOMER | -
MNXR23883_i | H(+) + NADPH + a trans hexadecenoyl-[acp] ⇌ a palmitoyl-[acp] + NADP(+) | intracellular | 1.3.1.39 | MetaCyc_GHEO_2177_MONOMER | -
RXN3O-1803 | a palmitoyl-[acp] + a malonyl-[acp] ⇌ a 3-oxo-stearoyl-[acp] + CO(2) + holo-[acyl-carrier protein] | intracellular | - | - | -
MNXR23932_i | H(+) + a 3-oxo-stearoyl-[acp] + NADPH ⇌ a (R)-3-hydroxystearoyl-[acp] + NADP(+) | intracellular | 1.1.1.100 | MetaCyc_GHEO_2005_MONOMER | -
MNXR23874_i | H(+) + NADPH + a 3-oxo-dodecanoyl-[acp] ⇌ a (R)-3-hydroxydodecanoyl-[acp] + NADP(+) | intracellular | 1.1.1.100 | MetaCyc_GHEO_2005_MONOMER | -
MNXR23875_i | H2O + a trans dodec-2-enoyl-[acp] ⇌ a (R)-3-hydroxydodecanoyl-[acp] | intracellular | 4.2.1.59 | - | -
MNXR64091_i | H(+) + a cis,cis-delta19,31-3-oxo-C50:2-[acp] + NADPH ⇌ a cis,cis-delta19,31-3-hydroxyC50:2-[acp] + NADP(+) | intracellular | 1.1.1.100 | MetaCyc_GHEO_2005_MONOMER | -
MNXR64058_i | H(+) + a cis,cis-delta5,17-3-oxo-C36:2-[acp] + NADPH ⇌ a cis,cis-delta5,17-3-hydroxyC36:2[acp] + NADP(+) | intracellular | 1.1.1.100 | MetaCyc_GHEO_2005_MONOMER | -
MNXR24442_i | NADPH + a 3-oxo-behenoyl-[acp] ⇌ NADP(+) + a (R)-3-hydroxybehenoyl-[acp] | intracellular | 1.1.1.100 | MetaCyc_GHEO_2005_MONOMER | -
MNXR64025_i | H(+) + a cis,cis-delta17,35-3-oxo-C54:2-[acp] + NADPH ⇌ a cis,cis-delta17,35-3-hydroxyC54:2-[acp] + NADP(+) | intracellular | 1.1.1.100 | MetaCyc_GHEO_2005_MONOMER | -
MNXR1262_i | H(+) + cobalt-precorrin-6A + NADPH ⇌ cobalt-precorrin-6B + NADP(+) | intracellular | - | MetaCyc_GHEO_2248_MONOMER | -
MNXR17541_i | H(+) + S-adenosyl-L-homocysteine + cobalt-precorrin-7 ⇌ S-adenosyl-L-methionine + cobalt-precorrin-6B | intracellular | 2.1.1.- | MetaCyc_GHEO_2245_MONOMER | -
MNXR8095_i: S-adenosyl-L-methionine:fluoride adenosyltransferase | 5'-deoxy-5'-fluoroadenosine + L-methionine zwitterion ⇌ S-adenosyl-L-methionine + fluoride | intracellular | 2.5.1.63 | - | -
MNXR9218_i | 2 H(+) + S-adenosyl-L-homocysteine + cobalt-precorrin-6A ⇌ S-adenosyl-L-methionine + cobalt-precorrin-5B | intracellular | 2.1.1.195 | MetaCyc_GHEO_2246_MONOMER | -
MNXR9226_i | H2O + cobalt-precorrin-5A ⇌ H(+) + cobalt-precorrin-5B + acetaldehyde | intracellular | 3.7.1.12 | MetaCyc_GHEO_2242_MONOMER | -
MNXR63891_i | 2-amino-3-hydroxybutanoic acid ⇌ glycine + acetaldehyde | intracellular | 4.1.2.5 | MetaCyc_GHEO_1099_MONOMER or MetaCyc_GHEO_2802_MONOMER | -
MNXR20389_i | glycine + a [glycine-cleavage complex H protein] N6-lipoyl-L-lysine ⇌ a [glycine-cleavage complex H protein] N6-aminomethyldihydrolipoyl-L-lysine + CO(2) | intracellular | 1.4.4.2 | MetaCyc_GHEO_991_MONOMER | -
MNXR37316_i | a 3-oxo-cis-Δ9-hexadecenoyl-[acp] + CO(2) + holo-[acyl-carrier protein] ⇌ a cis-Δ7-tetradecenoyl-[acp] + a malonyl-[acp] | intracellular | 2.3.1.41 | - | -
MNXR20967_i | H(+) + a trans-Δ3-cis-Δ7-tetradecenoyl-[acp] + NADPH ⇌ a cis-Δ7-tetradecenoyl-[acp] + NADP(+) | intracellular | 1.3.1.10 | MetaCyc_GHEO_2177_MONOMER | -
MNXR23871_i | H(+) + NADPH + a 3-oxo-decanoyl-[acp] ⇌ NADP(+) + an (R)-3-hydroxydecanoyl-[acp] | intracellular | 1.1.1.100 | MetaCyc_GHEO_2005_MONOMER | -
MNXR20342_i | H2O + a trans-Δ2-decenoyl-[acp] ⇌ an (R)-3-hydroxydecanoyl-[acp] | intracellular | 4.2.1.59 | - | -
MNXR64024_i | H(+) + a cis,cis-delta5,23-3-oxo-C42:2-[acp] + NADPH ⇌ a cis,cis-delta5,23-3-hydroxyC42:2-[acp] + NADP(+) | intracellular | 1.1.1.100 | MetaCyc_GHEO_2005_MONOMER | -
MNXR64037_i | H(+) + a cis,cis-delta9,21-3-oxo-C40:2-[acp] + NADPH ⇌ a cis,cis-delta9,21-3-hydroxyC40:2-[acp] + NADP(+) | intracellular | 1.1.1.100 | MetaCyc_GHEO_2005_MONOMER | -
RXN-14014 | (4S)-4-hydroxy-2,3,4,5-tetrahydro-(2S)-dipicolinate + NADPH + H(+) ⇌ (S)-2,3,4,5-tetrahydrodipicolinate(2-) + NADP(+) + H2O | intracellular | - | MetaCyc_GHEO_1195_MONOMER | -
MNXR64017_i | H(+) + a cis,cis-delta15,33-3-oxo-C52:2-[acp] + NADPH ⇌ a cis,cis-delta15,33-3-hydroxy C52:2-[acp] + NADP(+) | intracellular | 1.1.1.100 | MetaCyc_GHEO_2005_MONOMER | -
MNXR23868_i | H(+) + NADPH + a 3-oxo-octanoyl-[acp] ⇌ a (R)-3-hydroxyoctanoyl-[acp] + NADP(+) | intracellular | 1.1.1.100 | MetaCyc_GHEO_2005_MONOMER | -
MNXR20007_i | H2O + a trans oct-2-enoyl-[acp] ⇌ a (R)-3-hydroxyoctanoyl-[acp] | intracellular | 4.2.1.59 | - | -
MNXR64079_i | H(+) + a cis,cis-delta17,29-3-oxo-C48:2-[acp] + NADPH ⇌ a cis,cis-delta17,29-3-hydroxyC48:2-[acp] + NADP(+) | intracellular | 1.1.1.100 | MetaCyc_GHEO_2005_MONOMER | -
MNXR23894_i | H(+) + a cis-vaccen-2-enoyl-[acp] + NADPH ⇌ a cis-vaccenoyl-[acp] + NADP(+) | intracellular | - | - | -
MNXR37890_i | H(+) + cis-vaccenate + holo-[acyl-carrier protein] ⇌ a cis-vaccenoyl-[acp] + H2O | intracellular | 3.1.2.14 | - | -
MNXR64011_i | H(+) + a cis,cis-delta13,31-3-oxo-C50:2-[acp] + NADPH ⇌ a cis,cis-delta13,31-3-hydroxy C50:2-[acp] + NADP(+) | intracellular | 1.1.1.100 | MetaCyc_GHEO_2005_MONOMER | -
MNXR64035_i | H(+) + a cis-delta9-3-oxo-C28:1-[acp] + NADPH ⇌ a cis-delta9-3-hydroxyC28:1-[acp] + NADP(+) | intracellular | 1.1.1.100 | MetaCyc_GHEO_2005_MONOMER | -
MNXR24130_i | H(+) + a 3-oxo-cis-Δ5-dodecenoyl-[acp] + NADPH ⇌ a 3R-hydroxy cis Δ5-dodecenoyl-[acp] + NADP(+) | intracellular | 1.1.1.100 | MetaCyc_GHEO_2005_MONOMER | -
MNXR24131_i | a trans-Δ3-cis-Δ5-dodecenoyl-[acp] + H2O ⇌ a 3R-hydroxy cis Δ5-dodecenoyl-[acp] | intracellular | 4.2.1.59 | - | -
MNXR20971_i | H(+) + a trans-Δ3-cis-Δ9-hexadecenoyl-[acp] + NADPH ⇌ NADP(+) + a palmitoleoyl-[acp] | intracellular | 1.3.1.10 | MetaCyc_GHEO_2177_MONOMER | -
MNXR37888_i | H2O + a palmitoleoyl-[acp] ⇌ H(+) + holo-[acyl-carrier protein] + palmitoleate | intracellular | 3.1.2.14 | - | -
MNXR36778_i | a 3-oxo-cis-vaccenoyl-[acp] + CO(2) + holo-[acyl-carrier protein] ⇌ a palmitoleoyl-[acp] + a malonyl-[acp] | intracellular | 2.3.1.179 | - | -
MNXR47463_i | CO(2) + an acetoacetyl-[acp] + holo-[acyl-carrier protein] ⇌ acetyl-[acyl-carrier protein] + a malonyl-[acp] | intracellular | 2.3.1.41 | MetaCyc_GHEO_2209_MONOMER or MetaCyc_GHEO_2210_MONOMER | -
MNXR24531_i | CoA + CO(2) + a 3-oxo-behenoyl-[acp] ⇌ icosanoyl-CoA(4-) + a malonyl-[acp] | intracellular | 2.3.1.41 | MetaCyc_GHEO_2209_MONOMER or MetaCyc_GHEO_2210_MONOMER | -
MNXR37931_i | a cis-Δ3-decenoyl-[acp] + a malonyl-[acp] ⇌ a 3-oxo-cis-Δ5-dodecenoyl-[acp] + CO(2) + holo-[acyl-carrier protein] | intracellular | - | MetaCyc_GHEO_2209_MONOMER or MetaCyc_GHEO_2210_MONOMER | -
MNXR38007_i | 1-palmitoyl-sn-glycerol 3-phosphate + a palmitoyl-[acp] ⇌ dipalmitoyl phosphatidate + holo-[acyl-carrier protein] | intracellular | 2.3.1.51 | - | -
MNXR36837_i | CO(2) + a 3-oxoacyl-[acp] + holo-[acyl-carrier protein] ⇌ a 2,3,4-saturated fatty acyl-[acp] + a malonyl-[acp] | intracellular | 2.3.1.41 | MetaCyc_GHEO_2209_MONOMER or MetaCyc_GHEO_2210_MONOMER | -
MNXR20331_i | H(+) + a trans-2-enoyl-[acyl-carrier protein] + NADPH ⇌ NADP(+) + a 2,3,4-saturated fatty acyl-[acp] | intracellular | 1.3.1.10 | - | -
MNXR20330_i | H(+) + NADH(2-) + a trans-2-enoyl-[acyl-carrier protein] ⇌ a 2,3,4-saturated fatty acyl-[acp] + NAD(+) | intracellular | 1.3.1.9 | - | -
MNXR61473_i | H(+) + NADH(2-) + a [lipoyl-carrier protein] N6-lipoyl-L-lysine ⇌ a [lipoyl-carrier protein] N6-dihydrolipoyl-L-lysine + NAD(+) | intracellular | 1.8.1.4 | MetaCyc_GHEO_1036_MONOMER or MetaCyc_GHEO_1962_MONOMER | -
MNXR3068_i | D-threo-isocitrate(3-) + NAD(+) ⇌ NADH(2-) + CO(2) + 2-oxoglutarate | intracellular | 1.1.1.286, 1.1.1.41 | MetaCyc_GHEO_580_MONOMER | -
MNXR9562_i: 2-oxoglutarate:oxygen oxidoreductase (decarboxylating, ethylene-forming) | 2 H(+) + 2-oxoglutarate + dioxygen ⇌ 3 CO(2) + H2O + ethene | intracellular | 1.13.12.19 | - | -
MNXR62620_i | 2 CO(2) + methanethiol + ethene ⇌ 4-methylthio-2-oxobutanoate + hydroxyl | intracellular | - | - | -
MNXR62621_i | H(+) + Fe(2+) + hydrogen peroxide ⇌ Fe(3+) + H2O + hydroxyl | intracellular | - | - | -
MNXR62372_i | H(+) + 8-oxo-dGTP ⇌ dGTP(3-) + hydroxyl | intracellular | - | - | -
MNXR62371_i | H(+) + 8-oxo-GTP ⇌ GTP + hydroxyl | intracellular | - | - | -
MNXR24366_i | H2O + dGTP(3-) + an oxidized flavodoxin ⇌ a reduced flavodoxin + GTP | intracellular | - | - | -
MNXR24365_i | H2O + dATP + an oxidized flavodoxin ⇌ ATP + a reduced flavodoxin | intracellular | - | - | -
MNXR24363_i | H2O + dCTP(3-) + an oxidized flavodoxin ⇌ a reduced flavodoxin + CTP(3-) | intracellular | - | - | -
MNXR24364_i | H2O + an oxidized flavodoxin + dUTP(3-) ⇌ UTP (3-) + a reduced flavodoxin | intracellular | - | - | -
MNXR49917_i | S-adenosyl-L-methionine + a reduced flavodoxin + a [formate C acetyltransferase]-glycine ⇌ a [formate C acetyltransferase]-glycin -2-yl radical + a flavodoxin semiquinone + 5'-deoxyadenosine + L-methionine zwitterion | intracellular | 1.97.1.4 | MetaCyc_GHEO_2883_MONOMER | -
MNXR49860_i | H(+) + S-adenosyl-L-homocysteine + 5'-deoxyadenosine + L-methionine zwitterion + an unsulfurated sulfur acceptor + 2-methylthio-N-6-isopentyl adenosine-37 tRNA ⇌ 2 S-adenosyl-L-methionine + N-6-isopentyl adenosine-37 tRNA + S-sulfanyl-[acceptor] | intracellular | 2.8.1.- | MetaCyc_GHEO_1596_MONOMER | -
MNXR49618_i | an L-cysteine desulfurase + S-sulfanyl-[acceptor] ⇌ an [L-cysteine desulfurase]-S-sulfanyl-L-cysteine + a sulfur acceptor | intracellular | - | MetaCyc_GHEO_546_MONOMER or MetaCyc_GHEO_777_MONOMER or MetaCyc_GHEO_812_MONOMER or MetaCyc_GHEO_2550_MONOMER or MetaCyc_GHEO_2552_MONOMER or MetaCyc_GHEO_2553_MONOMER or MetaCyc_GHEO_2554_MONOMER | -
MNXR22265_i | AMP + an L-cysteine desulfurase + a thiocarboxy-adenylated-[ThiS-Protein] ⇌ an [L-cysteine desulfurase]-S-sulfanyl-L-cysteine + a carboxy-adenylated-[ThiS sulfur-carrier protein] | intracellular | - | - | -
MNXR24160_i | L-cysteine zwitterion + an L-cysteine desulfurase ⇌ L-alanine zwitterion + an [L-cysteine desulfurase]-S-sulfanyl-L-cysteine | intracellular | 2.8.1.7 | MetaCyc_GHEO_546_MONOMER or MetaCyc_GHEO_777_MONOMER or MetaCyc_GHEO_812_MONOMER or MetaCyc_GHEO_2550_MONOMER or MetaCyc_GHEO_2552_MONOMER or MetaCyc_GHEO_2553_MONOMER or MetaCyc_GHEO_2554_MONOMER | -
MNXR49832_i | L-cysteine zwitterion + a [ThiI sulfur-carrier protein]-L-cysteine ⇌ a [ThiI sulfur-carrier protein]-S-sulfanylcysteine + L-alanine zwitterion | intracellular | 2.8.1.7 | MetaCyc_GHEO_546_MONOMER or MetaCyc_GHEO_777_MONOMER or MetaCyc_GHEO_812_MONOMER or MetaCyc_GHEO_2550_MONOMER or MetaCyc_GHEO_2552_MONOMER or MetaCyc_GHEO_2553_MONOMER or MetaCyc_GHEO_2554_MONOMER | -
MNXR24016_i | a ThiI sulfur-carrier protein + AMP + a thiocarboxy-adenylated-[ThiS-Protein] ⇌ a [ThiI sulfur-carrier protein]-S-sulfanylcysteine + a carboxy-adenylated-[ThiS sulfur-carrier protein] | intracellular | - | - | -
MNXR24017_i | diphosphate(3-) + a carboxy-adenylated-[ThiS sulfur-carrier protein] ⇌ a ThiS sulfur-carrier protein + ATP | intracellular | 2.7.7.73 | - | -
MNXR24802_i | 2-iminoacetate + 1-deoxy-D-xylulose 5-phosphate(2-) + a thiocarboxy-adenylated-[ThiS-Protein] ⇌ a ThiS sulfur-carrier protein + 2 H2O + (R,Z)- 2-(2-carboxy-4-methylthiazol-5(2H)-ylidene)ethyl phosphate | intracellular | 2.8.1.10 | MetaCyc_GHEO_2382_MONOMER | -
MNXR62641_i | 2 H(+) + 2-Methyl-4-amino-5-hydroxymethylpyrimidine diphosphate + (R,Z)- 2-(2-carboxy-4-methylthiazol-5(2H)-ylidene)ethyl phosphate ⇌ diphosphate(3-) + CO(2) + thiamine(1+) monophosphate(2-) | intracellular | 2.5.1.3 | MetaCyc_GHEO_1417_MONOMER | -
MNXR24112_i | H(+) + pyruvate + a [pyruvate dehydrogenase E2 protein] N6-lipoyl-L-lysine ⇌ CO(2) + a [pyruvate dehydrogenase E2 protein] N6-S-acetyldihydrolipoyl-L-lysine | intracellular | 1.2.4.1 | MetaCyc_GHEO_1964_MONOMER or MetaCyc_GHEO_1965_MONOMER | -
MNXR62612_i | Thiamine diphosphate + a [pyruvate dehydrogenase E2 protein] N6-S-acetyldihydrolipoyl-L-lysine ⇌ a [pyruvate dehydrogenase E2 protein] N6-lipoyl-L-lysine + 2-Hydroxyethyl-ThPP | intracellular | - | MetaCyc_GHEO_1964_MONOMER or MetaCyc_GHEO_1965_MONOMER | -